Organism: Sorghum bicolor
Source: PlantRegMap (part 2 of 3)
Method: promoter scan with the factor's binding motif, no further support

Genes with the motif in their promoter, continued:
Sobic.003G092800, Sobic.003G093100, Sobic.003G093800, Sobic.003G093900, Sobic.003G096300, Sobic.003G096600, Sobic.003G097500, Sobic.003G098650, Sobic.003G099300, Sobic.003G099900, Sobic.003G100200, Sobic.003G100900, Sobic.003G102000, Sobic.003G104000, Sobic.003G105101, Sobic.003G105800, Sobic.003G106400, Sobic.003G107000, Sobic.003G107100, Sobic.003G110000, Sobic.003G110866, Sobic.003G110932, Sobic.003G113100, Sobic.003G115200, Sobic.003G116850,
Sobic.003G117000, Sobic.003G118332, Sobic.003G120600, Sobic.003G121800, Sobic.003G122500, Sobic.003G125751, Sobic.003G126100, Sobic.003G126600, Sobic.003G127400, Sobic.003G128600, Sobic.003G130500, Sobic.003G131200, Sobic.003G132100, Sobic.003G133201, Sobic.003G133600, Sobic.003G133800, Sobic.003G134700, Sobic.003G134800, Sobic.003G137300, Sobic.003G137700, Sobic.003G137766, Sobic.003G137900, Sobic.003G138200, Sobic.003G138600, Sobic.003G139400,
Sobic.003G140000, Sobic.003G140900, Sobic.003G142100, Sobic.003G143600, Sobic.003G143700, Sobic.003G144950, Sobic.003G145500, Sobic.003G146400, Sobic.003G146600, Sobic.003G147500, Sobic.003G147800, Sobic.003G147900, Sobic.003G148400, Sobic.003G148700, Sobic.003G148900, Sobic.003G150000, Sobic.003G151000, Sobic.003G152600, Sobic.003G152700, Sobic.003G153000, Sobic.003G154800, Sobic.003G154900, Sobic.003G155300, Sobic.003G156200, Sobic.003G157100,
Sobic.003G157900, Sobic.003G159200, Sobic.003G162900, Sobic.003G163900, Sobic.003G164600, Sobic.003G165101, Sobic.003G166750, Sobic.003G167825, Sobic.003G169800, Sobic.003G170200, Sobic.003G170366, Sobic.003G174100, Sobic.003G175950, Sobic.003G176600, Sobic.003G179100, Sobic.003G180200, Sobic.003G180600, Sobic.003G181000, Sobic.003G181900, Sobic.003G182501, Sobic.003G182901, Sobic.003G183100, Sobic.003G183200, Sobic.003G184600, Sobic.003G184699,
Sobic.003G185900, Sobic.003G186200, Sobic.003G186350, Sobic.003G186500, Sobic.003G189000, Sobic.003G189100, Sobic.003G189466, Sobic.003G189800, Sobic.003G190000, Sobic.003G190600, Sobic.003G191400, Sobic.003G191500, Sobic.003G192100, Sobic.003G192701, Sobic.003G193500, Sobic.003G193600, Sobic.003G195000, Sobic.003G195500, Sobic.003G195600, Sobic.003G198064, Sobic.003G198400, Sobic.003G198550, Sobic.003G198850, Sobic.003G199900, Sobic.003G200400,
Sobic.003G200900, Sobic.003G201000, Sobic.003G202100, Sobic.003G202800, Sobic.003G203200, Sobic.003G205600, Sobic.003G207200, Sobic.003G207700, Sobic.003G207900, Sobic.003G208900, Sobic.003G209200, Sobic.003G211000, Sobic.003G211600, Sobic.003G213500, Sobic.003G213700, Sobic.003G213800, Sobic.003G214300, Sobic.003G214500, Sobic.003G214900, Sobic.003G215300, Sobic.003G218200, Sobic.003G218900, Sobic.003G219300, Sobic.003G219400, Sobic.003G219700,
Sobic.003G220000, Sobic.003G220100, Sobic.003G221900, Sobic.003G222000, Sobic.003G222800, Sobic.003G224200, Sobic.003G224300, Sobic.003G224400, Sobic.003G224700, Sobic.003G225200, Sobic.003G226000, Sobic.003G226400, Sobic.003G229200, Sobic.003G230500, Sobic.003G231100, Sobic.003G232332, Sobic.003G233100, Sobic.003G233700, Sobic.003G233800, Sobic.003G234101, Sobic.003G234500, Sobic.003G235200, Sobic.003G235700, Sobic.003G235800, Sobic.003G236200,
Sobic.003G237201, Sobic.003G237700, Sobic.003G238400, Sobic.003G239500, Sobic.003G239700, Sobic.003G241000, Sobic.003G241100, Sobic.003G241500, Sobic.003G242300, Sobic.003G242500, Sobic.003G243000, Sobic.003G243200, Sobic.003G243900, Sobic.003G244300, Sobic.003G245000, Sobic.003G245101, Sobic.003G245201, Sobic.003G245600, Sobic.003G245900, Sobic.003G248000, Sobic.003G248400, Sobic.003G248901, Sobic.003G249400, Sobic.003G250900, Sobic.003G252600,
Sobic.003G253200, Sobic.003G253400, Sobic.003G254850, Sobic.003G254900, Sobic.003G255700, Sobic.003G256800, Sobic.003G256900, Sobic.003G258200, Sobic.003G258300, Sobic.003G258400, Sobic.003G261400, Sobic.003G262400, Sobic.003G264000, Sobic.003G264700, Sobic.003G266600, Sobic.003G267000, Sobic.003G267200, Sobic.003G268300, Sobic.003G268500, Sobic.003G270300, Sobic.003G272200, Sobic.003G274200, Sobic.003G275501, Sobic.003G276200, Sobic.003G276400,
Sobic.003G279000, Sobic.003G279300, Sobic.003G281000, Sobic.003G281600, Sobic.003G282700, Sobic.003G283000, Sobic.003G283750, Sobic.003G283800, Sobic.003G284000, Sobic.003G284500, Sobic.003G285101, Sobic.003G285600, Sobic.003G286100, Sobic.003G286200, Sobic.003G290800, Sobic.003G291050, Sobic.003G291300, Sobic.003G291600, Sobic.003G292932, Sobic.003G296700, Sobic.003G297300, Sobic.003G298400, Sobic.003G298800, Sobic.003G300000, Sobic.003G301900,
Sobic.003G302400, Sobic.003G302532, Sobic.003G304200, Sobic.003G307600, Sobic.003G308000, Sobic.003G308900, Sobic.003G309050, Sobic.003G310000, Sobic.003G311200, Sobic.003G312000, Sobic.003G313100, Sobic.003G314200, Sobic.003G315332, Sobic.003G316400, Sobic.003G316500, Sobic.003G316700, Sobic.003G318100, Sobic.003G318300, Sobic.003G318700, Sobic.003G319400, Sobic.003G319700, Sobic.003G320300, Sobic.003G321101, Sobic.003G322400, Sobic.003G322466,
Sobic.003G322600, Sobic.003G323000, Sobic.003G323201, Sobic.003G324500, Sobic.003G326800, Sobic.003G328300, Sobic.003G330400, Sobic.003G331000, Sobic.003G335200, Sobic.003G336200, Sobic.003G337500, Sobic.003G338000, Sobic.003G338500, Sobic.003G338600, Sobic.003G342000, Sobic.003G343700, Sobic.003G344300, Sobic.003G345600, Sobic.003G347520, Sobic.003G347560, Sobic.003G348400, Sobic.003G348900, Sobic.003G350100, Sobic.003G350900, Sobic.003G351200,
Sobic.003G351300, Sobic.003G354300, Sobic.003G354850, Sobic.003G355000, Sobic.003G356850, Sobic.003G359000, Sobic.003G361000, Sobic.003G361600, Sobic.003G362000, Sobic.003G362400, Sobic.003G362600, Sobic.003G362900, Sobic.003G363700, Sobic.003G363800, Sobic.003G364300, Sobic.003G365900, Sobic.003G366200, Sobic.003G366600, Sobic.003G368800, Sobic.003G369200, Sobic.003G370500, Sobic.003G370800, Sobic.003G372100, Sobic.003G372600, Sobic.003G372950,
Sobic.003G374300, Sobic.003G375200, Sobic.003G375800, Sobic.003G377000, Sobic.003G377500, Sobic.003G378400, Sobic.003G379301, Sobic.003G379450, Sobic.003G380800, Sobic.003G383800, Sobic.003G384750, Sobic.003G388000, Sobic.003G388100, Sobic.003G388150, Sobic.003G388500, Sobic.003G389700, Sobic.003G390000, Sobic.003G390100, Sobic.003G390300, Sobic.003G390700, Sobic.003G392100, Sobic.003G394500, Sobic.003G394600, Sobic.003G394801, Sobic.003G395800,
Sobic.003G396400, Sobic.003G396800, Sobic.003G396900, Sobic.003G398500, Sobic.003G398600, Sobic.003G399600, Sobic.003G400332, Sobic.003G401900, Sobic.003G402000, Sobic.003G402200, Sobic.003G403300, Sobic.003G403700, Sobic.003G404000, Sobic.003G404100, Sobic.003G404800, Sobic.003G405300, Sobic.003G406900, Sobic.003G407001, Sobic.003G407600, Sobic.003G409700, Sobic.003G411300, Sobic.003G411500, Sobic.003G413000, Sobic.003G415500, Sobic.003G417600,
Sobic.003G419200, Sobic.003G419700, Sobic.003G420000, Sobic.003G420500, Sobic.003G421400, Sobic.003G421700, Sobic.003G423100, Sobic.003G423300, Sobic.003G424000, Sobic.003G426600, Sobic.003G426800, Sobic.003G429101, Sobic.003G429700, Sobic.003G430900, Sobic.003G432200, Sobic.003G432700, Sobic.003G432800, Sobic.003G433000, Sobic.003G433600, Sobic.003G434300, Sobic.003G434500, Sobic.003G435600, Sobic.003G436200, Sobic.003G436300, Sobic.003G436400,
Sobic.003G438500, Sobic.003G438900, Sobic.003G439700, Sobic.003G440001, Sobic.003G440500, Sobic.003G440600, Sobic.003G441301, Sobic.003G441500, Sobic.003G442100, Sobic.003G442700, Sobic.003G444700, Sobic.003G444800, Sobic.003G445000, Sobic.003G445500, Sobic.003G445750, Sobic.004G001100, Sobic.004G002000, Sobic.004G002100, Sobic.004G003000, Sobic.004G003401, Sobic.004G004100, Sobic.004G004200, Sobic.004G004400, Sobic.004G004700, Sobic.004G004800,
Sobic.004G006200, Sobic.004G006400, Sobic.004G006900, Sobic.004G007100, Sobic.004G008600, Sobic.004G009000, Sobic.004G009700, Sobic.004G011700, Sobic.004G012400, Sobic.004G012700, Sobic.004G012800, Sobic.004G013800, Sobic.004G014200, Sobic.004G014600, Sobic.004G014900, Sobic.004G015550, Sobic.004G015600, Sobic.004G016250, Sobic.004G016700, Sobic.004G017900, Sobic.004G018500, Sobic.004G019500, Sobic.004G020401, Sobic.004G020700, Sobic.004G021100,
Sobic.004G021700, Sobic.004G022100, Sobic.004G022500, Sobic.004G023000, Sobic.004G023500, Sobic.004G023600, Sobic.004G024350, Sobic.004G025100, Sobic.004G025300, Sobic.004G025400, Sobic.004G025600, Sobic.004G025700, Sobic.004G026200, Sobic.004G026900, Sobic.004G027300, Sobic.004G030400, Sobic.004G031200, Sobic.004G031400, Sobic.004G031800, Sobic.004G032200, Sobic.004G032400, Sobic.004G033200, Sobic.004G033300, Sobic.004G035750, Sobic.004G035800,
Sobic.004G037300, Sobic.004G038400, Sobic.004G038850, Sobic.004G041200, Sobic.004G042501, Sobic.004G043301, Sobic.004G043750, Sobic.004G045300, Sobic.004G046600, Sobic.004G047800, Sobic.004G048000, Sobic.004G049800, Sobic.004G050200, Sobic.004G050300, Sobic.004G050400, Sobic.004G051401, Sobic.004G052000, Sobic.004G052600, Sobic.004G052700, Sobic.004G053400, Sobic.004G053500, Sobic.004G054000, Sobic.004G054100, Sobic.004G054900, Sobic.004G055200,
Sobic.004G055500, Sobic.004G055901, Sobic.004G056100, Sobic.004G056201, Sobic.004G056600, Sobic.004G057300, Sobic.004G057400, Sobic.004G057800, Sobic.004G058700, Sobic.004G060300, Sobic.004G062900, Sobic.004G064900, Sobic.004G065600, Sobic.004G066100, Sobic.004G066700, Sobic.004G067200, Sobic.004G067300, Sobic.004G069700, Sobic.004G071050, Sobic.004G071100, Sobic.004G071650, Sobic.004G071900, Sobic.004G073166, Sobic.004G073232, Sobic.004G073400,
Sobic.004G074200, Sobic.004G074600, Sobic.004G075900, Sobic.004G076100, Sobic.004G076800, Sobic.004G077200, Sobic.004G077400, Sobic.004G077600, Sobic.004G077800, Sobic.004G077900, Sobic.004G078400, Sobic.004G081300, Sobic.004G081701, Sobic.004G081800, Sobic.004G082600, Sobic.004G082700, Sobic.004G083250, Sobic.004G084300, Sobic.004G085600, Sobic.004G086150, Sobic.004G086300, Sobic.004G087050, Sobic.004G087100, Sobic.004G088100, Sobic.004G088551,
Sobic.004G088700, Sobic.004G088800, Sobic.004G088900, Sobic.004G089000, Sobic.004G089901, Sobic.004G091700, Sobic.004G092350, Sobic.004G092600, Sobic.004G093100, Sobic.004G093300, Sobic.004G093700, Sobic.004G094200, Sobic.004G095300, Sobic.004G096801, Sobic.004G097400, Sobic.004G097500, Sobic.004G097900, Sobic.004G099050, Sobic.004G099800, Sobic.004G100500, Sobic.004G101700, Sobic.004G102000, Sobic.004G102500, Sobic.004G102600, Sobic.004G102700,
Sobic.004G102750, Sobic.004G102800, Sobic.004G103000, Sobic.004G103600, Sobic.004G103800, Sobic.004G104000, Sobic.004G104300, Sobic.004G104400, Sobic.004G106200, Sobic.004G106900, Sobic.004G107200, Sobic.004G107800, Sobic.004G108001, Sobic.004G108100, Sobic.004G111650, Sobic.004G111800, Sobic.004G112600, Sobic.004G113400, Sobic.004G113500, Sobic.004G113850, Sobic.004G114500, Sobic.004G115350, Sobic.004G116600, Sobic.004G116900, Sobic.004G117000,
Sobic.004G117900, Sobic.004G119600, Sobic.004G120000, Sobic.004G120300, Sobic.004G120500, Sobic.004G123000, Sobic.004G123100, Sobic.004G123400, Sobic.004G127132, Sobic.004G127500, Sobic.004G129300, Sobic.004G129600, Sobic.004G130200, Sobic.004G130500, Sobic.004G130700, Sobic.004G130900, Sobic.004G131800, Sobic.004G132700, Sobic.004G133000, Sobic.004G133100, Sobic.004G133301, Sobic.004G136701, Sobic.004G137500, Sobic.004G137801, Sobic.004G138200,
Sobic.004G138500, Sobic.004G138800, Sobic.004G139800, Sobic.004G140850, Sobic.004G140900, Sobic.004G142700, Sobic.004G143100, Sobic.004G143550, Sobic.004G144100, Sobic.004G144600, Sobic.004G146000, Sobic.004G146200, Sobic.004G146300, Sobic.004G147600, Sobic.004G148900, Sobic.004G149200, Sobic.004G149700, Sobic.004G150700, Sobic.004G151600, Sobic.004G151800, Sobic.004G152501, Sobic.004G152601, Sobic.004G153300, Sobic.004G153800, Sobic.004G154400,
Sobic.004G154900, Sobic.004G155150, Sobic.004G156800, Sobic.004G156950, Sobic.004G160700, Sobic.004G161501, Sobic.004G161650, Sobic.004G162400, Sobic.004G162500, Sobic.004G162600, Sobic.004G162900, Sobic.004G163100, Sobic.004G163200, Sobic.004G164500, Sobic.004G164650, Sobic.004G165400, Sobic.004G165500, Sobic.004G165700, Sobic.004G167400, Sobic.004G167600, Sobic.004G168100, Sobic.004G168200, Sobic.004G168432, Sobic.004G168800, Sobic.004G168900,
Sobic.004G169100, Sobic.004G170100, Sobic.004G171000, Sobic.004G171300, Sobic.004G171350, Sobic.004G172700, Sobic.004G173300, Sobic.004G173400, Sobic.004G174000, Sobic.004G174200, Sobic.004G174500, Sobic.004G174800, Sobic.004G175000, Sobic.004G176400, Sobic.004G176500, Sobic.004G176900, Sobic.004G176950, Sobic.004G177300, Sobic.004G177700, Sobic.004G178400, Sobic.004G178500, Sobic.004G180200, Sobic.004G181100, Sobic.004G181300, Sobic.004G182000,
Sobic.004G182201, Sobic.004G183300, Sobic.004G183501, Sobic.004G184101, Sobic.004G184400, Sobic.004G184500, Sobic.004G185400, Sobic.004G185500, Sobic.004G185600, Sobic.004G186200, Sobic.004G186800, Sobic.004G187701, Sobic.004G187900, Sobic.004G188201, Sobic.004G188900, Sobic.004G189100, Sobic.004G189500, Sobic.004G189600, Sobic.004G190800, Sobic.004G190900, Sobic.004G191100, Sobic.004G192200, Sobic.004G192600, Sobic.004G193000, Sobic.004G193100,
Sobic.004G193200, Sobic.004G193350, Sobic.004G194400, Sobic.004G196200, Sobic.004G198000, Sobic.004G198200, Sobic.004G198400, Sobic.004G201400, Sobic.004G202200, Sobic.004G202400, Sobic.004G202700, Sobic.004G203100, Sobic.004G203150, Sobic.004G204200, Sobic.004G204300, Sobic.004G205100, Sobic.004G205200, Sobic.004G206300, Sobic.004G206500, Sobic.004G206700, Sobic.004G207300, Sobic.004G207400, Sobic.004G207700, Sobic.004G207766, Sobic.004G207800,
Sobic.004G208201, Sobic.004G209100, Sobic.004G210000, Sobic.004G210601, Sobic.004G210800, Sobic.004G211100, Sobic.004G212350, Sobic.004G212900, Sobic.004G213500, Sobic.004G213900, Sobic.004G214200, Sobic.004G215200, Sobic.004G216500, Sobic.004G216600, Sobic.004G217600, Sobic.004G218200, Sobic.004G218600, Sobic.004G219100, Sobic.004G221500, Sobic.004G222150, Sobic.004G223100, Sobic.004G223900, Sobic.004G225400, Sobic.004G226700, Sobic.004G227100,
Sobic.004G227700, Sobic.004G228700, Sobic.004G229500, Sobic.004G232300, Sobic.004G233000, Sobic.004G233900, Sobic.004G234600, Sobic.004G235300, Sobic.004G235500, Sobic.004G238700, Sobic.004G239200, Sobic.004G239901, Sobic.004G240100, Sobic.004G240250, Sobic.004G240500, Sobic.004G241700, Sobic.004G243900, Sobic.004G244300, Sobic.004G245000, Sobic.004G245400, Sobic.004G246000, Sobic.004G246100, Sobic.004G247300, Sobic.004G247900, Sobic.004G249300,
Sobic.004G251200, Sobic.004G251701, Sobic.004G253000, Sobic.004G254100, Sobic.004G255100, Sobic.004G255200, Sobic.004G255300, Sobic.004G257100, Sobic.004G257350, Sobic.004G258000, Sobic.004G258700, Sobic.004G259200, Sobic.004G260000, Sobic.004G260200, Sobic.004G261100, Sobic.004G261900, Sobic.004G262000, Sobic.004G265066, Sobic.004G265600, Sobic.004G268600, Sobic.004G269200, Sobic.004G269300, Sobic.004G270100, Sobic.004G271500, Sobic.004G274500,
Sobic.004G275600, Sobic.004G276166, Sobic.004G278700, Sobic.004G279000, Sobic.004G279601, Sobic.004G280100, Sobic.004G280700, Sobic.004G281200, Sobic.004G281750, Sobic.004G282500, Sobic.004G285450, Sobic.004G285900, Sobic.004G286100, Sobic.004G286500, Sobic.004G287900, Sobic.004G288100, Sobic.004G288800, Sobic.004G289400, Sobic.004G289500, Sobic.004G290200, Sobic.004G293400, Sobic.004G293800, Sobic.004G295700, Sobic.004G296400, Sobic.004G297400,
Sobic.004G297950, Sobic.004G298000, Sobic.004G299200, Sobic.004G300100, Sobic.004G302100, Sobic.004G302700, Sobic.004G304100, Sobic.004G304550, Sobic.004G305766, Sobic.004G309300, Sobic.004G309800, Sobic.004G311100, Sobic.004G311600, Sobic.004G313000, Sobic.004G313300, Sobic.004G313400, Sobic.004G314800, Sobic.004G315000, Sobic.004G315100, Sobic.004G315300, Sobic.004G315800, Sobic.004G317700, Sobic.004G318200, Sobic.004G318600, Sobic.004G318700,
Sobic.004G320900, Sobic.004G321800, Sobic.004G323400, Sobic.004G324800, Sobic.004G325766, Sobic.004G326100, Sobic.004G328700, Sobic.004G329000, Sobic.004G329500, Sobic.004G329700, Sobic.004G330800, Sobic.004G334300, Sobic.004G334900, Sobic.004G335800, Sobic.004G335900, Sobic.004G336600, Sobic.004G337900, Sobic.004G337975, Sobic.004G338800, Sobic.004G340800, Sobic.004G343000, Sobic.004G345001, Sobic.004G345100, Sobic.004G345300, Sobic.004G345500,
Sobic.004G347300, Sobic.004G347866, Sobic.004G348000, Sobic.004G348100, Sobic.004G348600, Sobic.004G349500, Sobic.004G349550, Sobic.004G350100, Sobic.004G350200, Sobic.004G350900, Sobic.004G351866, Sobic.004G351932, Sobic.004G353500, Sobic.004G353700, Sobic.004G354600, Sobic.004G355000, Sobic.004G355401, Sobic.004G356200, Sobic.004G356500, Sobic.004G357400, Sobic.004G357800, Sobic.004G357900, Sobic.004G358200, Sobic.004G358600, Sobic.004G359300,
Sobic.005G001400, Sobic.005G002300, Sobic.005G002400, Sobic.005G002900, Sobic.005G003800, Sobic.005G004500, Sobic.005G005000, Sobic.005G006900, Sobic.005G007000, Sobic.005G008500, Sobic.005G008700, Sobic.005G009100, Sobic.005G009200, Sobic.005G009600, Sobic.005G010900, Sobic.005G012000, Sobic.005G014300, Sobic.005G015200, Sobic.005G016300, Sobic.005G016550, Sobic.005G017300, Sobic.005G018050, Sobic.005G018400, Sobic.005G018500, Sobic.005G018700,
Sobic.005G019100, Sobic.005G021300, Sobic.005G021500, Sobic.005G021950, Sobic.005G022400, Sobic.005G023000, Sobic.005G023100, Sobic.005G024600, Sobic.005G024700, Sobic.005G025001, Sobic.005G025500, Sobic.005G025600, Sobic.005G026300, Sobic.005G026900, Sobic.005G027840, Sobic.005G027920, Sobic.005G028200, Sobic.005G028300, Sobic.005G029500, Sobic.005G029600, Sobic.005G030100, Sobic.005G030200, Sobic.005G030700, Sobic.005G030850, Sobic.005G031901,
Sobic.005G032500, Sobic.005G033801, Sobic.005G034400, Sobic.005G035300, Sobic.005G035600, Sobic.005G035900, Sobic.005G036300, Sobic.005G036400, Sobic.005G036600, Sobic.005G037600, Sobic.005G037700, Sobic.005G038100, Sobic.005G039800, Sobic.005G040800, Sobic.005G041100, Sobic.005G041200, Sobic.005G041500, Sobic.005G043700, Sobic.005G044100, Sobic.005G044400, Sobic.005G045000, Sobic.005G045700, Sobic.005G046600, Sobic.005G047800, Sobic.005G048250,
Sobic.005G048300, Sobic.005G048800, Sobic.005G049100, Sobic.005G049966, Sobic.005G050032, Sobic.005G050100, Sobic.005G050800, Sobic.005G052700, Sobic.005G052900, Sobic.005G053001, Sobic.005G054401, Sobic.005G054501, Sobic.005G054800, Sobic.005G055300, Sobic.005G055501, Sobic.005G056300, Sobic.005G056500, Sobic.005G056800, Sobic.005G057401, Sobic.005G058000, Sobic.005G058200, Sobic.005G059900, Sobic.005G060100, Sobic.005G060300, Sobic.005G060766,
Sobic.005G062000, Sobic.005G062800, Sobic.005G067000, Sobic.005G067933, Sobic.005G068500, Sobic.005G068600, Sobic.005G069000, Sobic.005G069166, Sobic.005G069332, Sobic.005G069500, Sobic.005G069900, Sobic.005G070101, Sobic.005G072100, Sobic.005G072400, Sobic.005G072500, Sobic.005G073101, Sobic.005G073200, Sobic.005G073700, Sobic.005G073800, Sobic.005G075500, Sobic.005G076800, Sobic.005G077001, Sobic.005G077200, Sobic.005G077300, Sobic.005G077400,
Sobic.005G077532, Sobic.005G077600, Sobic.005G077933, Sobic.005G078200, Sobic.005G078700, Sobic.005G079025, Sobic.005G079400, Sobic.005G079700, Sobic.005G080050, Sobic.005G080400, Sobic.005G083280, Sobic.005G085000, Sobic.005G085200, Sobic.005G085800, Sobic.005G087600, Sobic.005G088700, Sobic.005G088900, Sobic.005G089300, Sobic.005G089400, Sobic.005G089700, Sobic.005G090000, Sobic.005G090100, Sobic.005G090300, Sobic.005G090900, Sobic.005G092700,
Sobic.005G093901, Sobic.005G094600, Sobic.005G095700, Sobic.005G096300, Sobic.005G098200, Sobic.005G099150, Sobic.005G099200, Sobic.005G100000, Sobic.005G100200, Sobic.005G100250, Sobic.005G100400, Sobic.005G100500, Sobic.005G100900, Sobic.005G101700, Sobic.005G102500, Sobic.005G103300, Sobic.005G108501, Sobic.005G108801, Sobic.005G108900, Sobic.005G110418, Sobic.005G111200, Sobic.005G111500, Sobic.005G112066, Sobic.005G112800, Sobic.005G113300,
Sobic.005G114600, Sobic.005G116200, Sobic.005G116400, Sobic.005G117700, Sobic.005G118700, Sobic.005G119700, Sobic.005G121500, Sobic.005G122850, Sobic.005G124700, Sobic.005G125000, Sobic.005G125100, Sobic.005G125950, Sobic.005G126800, Sobic.005G127500, Sobic.005G128100, Sobic.005G128400, Sobic.005G128800, Sobic.005G129301, Sobic.005G129900, Sobic.005G130001, Sobic.005G132000, Sobic.005G132600, Sobic.005G132700, Sobic.005G132800, Sobic.005G133100,
Sobic.005G133133, Sobic.005G133300, Sobic.005G133350, Sobic.005G133500, Sobic.005G133600, Sobic.005G133700, Sobic.005G134501, Sobic.005G135300, Sobic.005G136100, Sobic.005G136300, Sobic.005G137700, Sobic.005G138600, Sobic.005G138800, Sobic.005G138900, Sobic.005G139300, Sobic.005G139400, Sobic.005G142101, Sobic.005G142400, Sobic.005G142900, Sobic.005G144450, Sobic.005G144500, Sobic.005G145201, Sobic.005G145300, Sobic.005G147600, Sobic.005G148000,
Sobic.005G148201, Sobic.005G149100, Sobic.005G149300, Sobic.005G149400, Sobic.005G149550, Sobic.005G150300, Sobic.005G151000, Sobic.005G151500, Sobic.005G152800, Sobic.005G153000, Sobic.005G153500, Sobic.005G155100, Sobic.005G156100, Sobic.005G156450, Sobic.005G157100, Sobic.005G157300, Sobic.005G157866, Sobic.005G158100, Sobic.005G160500, Sobic.005G160900, Sobic.005G163200, Sobic.005G163301, Sobic.005G163700, Sobic.005G163866, Sobic.005G164700,
Sobic.005G165032, Sobic.005G165100, Sobic.005G165300, Sobic.005G165566, Sobic.005G165850, Sobic.005G166000, Sobic.005G166200, Sobic.005G167800, Sobic.005G169300, Sobic.005G170000, Sobic.005G170400, Sobic.005G170500, Sobic.005G170700, Sobic.005G171700, Sobic.005G171900, Sobic.005G172000, Sobic.005G174750, Sobic.005G175100, Sobic.005G175150, Sobic.005G175200, Sobic.005G175300, Sobic.005G177700, Sobic.005G178550, Sobic.005G178950, Sobic.005G179500,
Sobic.005G180700, Sobic.005G182000, Sobic.005G182300, Sobic.005G183450, Sobic.005G183500, Sobic.005G183700, Sobic.005G184300, Sobic.005G185000, Sobic.005G185300, Sobic.005G186400, Sobic.005G186700, Sobic.005G187400, Sobic.005G187600, Sobic.005G187800, Sobic.005G188100, Sobic.005G189300, Sobic.005G189400, Sobic.005G191700, Sobic.005G194800, Sobic.005G194900, Sobic.005G195301, Sobic.005G195600, Sobic.005G196000, Sobic.005G196100, Sobic.005G196200,
Sobic.005G196533, Sobic.005G196900, Sobic.005G197000, Sobic.005G197100, Sobic.005G197300, Sobic.005G198100, Sobic.005G198600, Sobic.005G198800, Sobic.005G199300, Sobic.005G200200, Sobic.005G201501, Sobic.005G203700, Sobic.005G203750, Sobic.005G203800, Sobic.005G204600, Sobic.005G204700, Sobic.005G204800, Sobic.005G206601, Sobic.005G207100, Sobic.005G207200, Sobic.005G207300, Sobic.005G207400, Sobic.005G207800, Sobic.005G208600, Sobic.005G208700,
Sobic.005G209000, Sobic.005G210000, Sobic.005G210300, Sobic.005G210350, Sobic.005G210600, Sobic.005G211301, Sobic.005G212400, Sobic.005G212900, Sobic.005G213000, Sobic.005G217200, Sobic.005G217400, Sobic.005G217600, Sobic.005G218500, Sobic.005G220101, Sobic.005G221200, Sobic.005G221250, Sobic.005G225200, Sobic.005G225800, Sobic.005G226500, Sobic.005G226600, Sobic.005G227400, Sobic.005G230300, Sobic.005G231800, Sobic.005G232000, Sobic.006G000700,
Sobic.006G001100, Sobic.006G002300, Sobic.006G003300, Sobic.006G003501, Sobic.006G004500, Sobic.006G004600, Sobic.006G005000, Sobic.006G006450, Sobic.006G007450, Sobic.006G007600, Sobic.006G008900, Sobic.006G010900, Sobic.006G012000, Sobic.006G012900, Sobic.006G013600, Sobic.006G013900, Sobic.006G014000, Sobic.006G015750, Sobic.006G016200, Sobic.006G016500, Sobic.006G017332, Sobic.006G018400, Sobic.006G019100, Sobic.006G020500, Sobic.006G021200,
Sobic.006G022400, Sobic.006G023000, Sobic.006G024000, Sobic.006G027000, Sobic.006G028000, Sobic.006G029200, Sobic.006G029300, Sobic.006G032200, Sobic.006G032500, Sobic.006G033260, Sobic.006G034250, Sobic.006G037150, Sobic.006G037900, Sobic.006G038100, Sobic.006G038700, Sobic.006G038951, Sobic.006G039000, Sobic.006G039300, Sobic.006G039900, Sobic.006G044301, Sobic.006G045200, Sobic.006G045500, Sobic.006G045700, Sobic.006G049600, Sobic.006G050050,
Sobic.006G056300, Sobic.006G058100, Sobic.006G058300, Sobic.006G059900, Sobic.006G062500, Sobic.006G063700, Sobic.006G064400, Sobic.006G065100, Sobic.006G065850, Sobic.006G067300, Sobic.006G068400, Sobic.006G070032, Sobic.006G073001, Sobic.006G073400, Sobic.006G074000, Sobic.006G075300, Sobic.006G075350, Sobic.006G075700, Sobic.006G077000, Sobic.006G078600, Sobic.006G079100, Sobic.006G079800, Sobic.006G080100, Sobic.006G080700, Sobic.006G081800,
Sobic.006G083100, Sobic.006G083201, Sobic.006G083900, Sobic.006G084600, Sobic.006G085100, Sobic.006G085500, Sobic.006G086600, Sobic.006G087300, Sobic.006G088100, Sobic.006G088500, Sobic.006G088820, Sobic.006G089200, Sobic.006G090450, Sobic.006G092100, Sobic.006G092500, Sobic.006G092800, Sobic.006G093300, Sobic.006G094300, Sobic.006G095500, Sobic.006G099501, Sobic.006G100100, Sobic.006G100400, Sobic.006G100900, Sobic.006G102650, Sobic.006G103601,
Sobic.006G103700, Sobic.006G105800, Sobic.006G105900, Sobic.006G107200, Sobic.006G107600, Sobic.006G109650, Sobic.006G111700, Sobic.006G111800, Sobic.006G113200, Sobic.006G113301, Sobic.006G114000, Sobic.006G114100, Sobic.006G114500, Sobic.006G114700, Sobic.006G118150, Sobic.006G119700, Sobic.006G121300, Sobic.006G122400, Sobic.006G123600, Sobic.006G123900, Sobic.006G125400, Sobic.006G125700, Sobic.006G126500, Sobic.006G127300, Sobic.006G127350,
Sobic.006G127400, Sobic.006G128600, Sobic.006G128900, Sobic.006G129000, Sobic.006G130400, Sobic.006G130900, Sobic.006G131700, Sobic.006G132600, Sobic.006G133200, Sobic.006G133700, Sobic.006G136700, Sobic.006G138500, Sobic.006G138600, Sobic.006G138850, Sobic.006G139700, Sobic.006G141600, Sobic.006G142332, Sobic.006G144700, Sobic.006G144800, Sobic.006G146500, Sobic.006G146600, Sobic.006G147101, Sobic.006G147700, Sobic.006G152000, Sobic.006G152400,
Sobic.006G153200, Sobic.006G154400, Sobic.006G155500, Sobic.006G158600, Sobic.006G160500, Sobic.006G163100, Sobic.006G163700, Sobic.006G163800, Sobic.006G163900, Sobic.006G164300, Sobic.006G164500, Sobic.006G165600, Sobic.006G166200, Sobic.006G166800, Sobic.006G167400, Sobic.006G168000, Sobic.006G170700, Sobic.006G173100, Sobic.006G173600, Sobic.006G178400, Sobic.006G180300, Sobic.006G182401, Sobic.006G183000, Sobic.006G183301, Sobic.006G184300,
Sobic.006G185100, Sobic.006G185500, Sobic.006G187401, Sobic.006G188500, Sobic.006G189200, Sobic.006G189801, Sobic.006G190900, Sobic.006G192266, Sobic.006G195750, Sobic.006G198000, Sobic.006G201600, Sobic.006G202000, Sobic.006G202900, Sobic.006G204100, Sobic.006G205700, Sobic.006G206400, Sobic.006G206700, Sobic.006G206800, Sobic.006G210300, Sobic.006G210600, Sobic.006G211000, Sobic.006G215700, Sobic.006G215950, Sobic.006G216100, Sobic.006G216150,
Sobic.006G216600, Sobic.006G216700, Sobic.006G217300, Sobic.006G218100, Sobic.006G219100, Sobic.006G219150, Sobic.006G219900, Sobic.006G220200, Sobic.006G222300, Sobic.006G223700, Sobic.006G223800, Sobic.006G224100, Sobic.006G226000, Sobic.006G226601, Sobic.006G227750, Sobic.006G227900, Sobic.006G228100, Sobic.006G229200, Sobic.006G230800, Sobic.006G231700, Sobic.006G231800, Sobic.006G232200, Sobic.006G235500, Sobic.006G235700, Sobic.006G238300,
Sobic.006G239100, Sobic.006G241350, Sobic.006G242300, Sobic.006G243300, Sobic.006G244600, Sobic.006G245200, Sobic.006G245800, Sobic.006G247100, Sobic.006G247700, Sobic.006G247900, Sobic.006G248801, Sobic.006G250000, Sobic.006G250100, Sobic.006G251701, Sobic.006G252200, Sobic.006G252400, Sobic.006G252532, Sobic.006G252600, Sobic.006G253801, Sobic.006G254900, Sobic.006G256300, Sobic.006G256400, Sobic.006G259501, Sobic.006G259800, Sobic.006G260101

Regulon: Sobic.004G331300 targets
